L-arginine degradation via ADI pathway in Micromonospora arida

Class: Amino-acid degradation. Proteins placed by automatic annotation (unreviewed entries).

Sub-pathway: carbamoyl phosphate from L-arginine
Step 1 of 2: arginine deiminase (EC 3.5.3.6). Genes: arcA (DLJ58_19620, A0A3N9X522)
  L-arginine + H2O = L-citrulline + NH4(+) [RHEA:19597]
